Adenosylcobalamin biosynthesis in Marinithermofilum abyssi

Class: Cofactor biosynthesis. Proteins placed by automatic annotation (unreviewed entries).

Sub-pathway: cob(II)yrinate a,c-diamide from sirohydrochlorin (anaerobic route)
Step 6 of 10: cobalt-precorrin-5B (C(1))-methyltransferase (EC 2.1.1.195). Genes: cbiD (GCM10011571_13340, A0A8J2VEV8)
  Co-precorrin-5B + S-adenosyl-L-methionine = Co-precorrin-6A + S-adenosyl-L-homocysteine [RHEA:26285]
Step 10 of 10: cobyrinate a,c-diamide synthase (glutamine-hydrolyzing) (EC 6.3.5.11). Genes: cbiA (GCM10011571_13390, A0A8J2VH24)
  cob(II)yrinate + 2 L-glutamine + 2 ATP + 2 H2O = cob(II)yrinate a,c diamide + 2 L-glutamate + 2 ADP + 2 phosphate + 2 H(+) [RHEA:26289]

Sub-pathway: adenosylcobalamin from cob(II)yrinate a,c-diamide
Step 2 of 7: corrinoid adenosyltransferase (EC 2.5.1.17). Genes: yvqK (GCM10011571_13290, A0A8J2VFZ7)
  2 cob(II)yrinate a,c diamide + reduced [electron-transfer flavoprotein] + 2 ATP = 2 adenosylcob(III)yrinate a,c-diamide + 2 triphosphate + oxidized [electron-transfer flavoprotein] + 3 H(+) [RHEA:11528]
  2 cob(II)alamin + reduced [electron-transfer flavoprotein] + 2 ATP = 2 adenosylcob(III)alamin + 2 triphosphate + oxidized [electron-transfer flavoprotein] + 3 H(+) [RHEA:28671]
Step 2 of 7: corrinoid adenosyltransferase (EC 2.5.1.17). Genes: yvqK (GCM10011571_08550, A0A8J2YAA0)
  2 cob(II)alamin + reduced [electron-transfer flavoprotein] + 2 ATP = 2 adenosylcob(III)alamin + 2 triphosphate + oxidized [electron-transfer flavoprotein] + 3 H(+) [RHEA:28671]
  2 cob(II)yrinate a,c diamide + reduced [electron-transfer flavoprotein] + 2 ATP = 2 adenosylcob(III)yrinate a,c-diamide + 2 triphosphate + oxidized [electron-transfer flavoprotein] + 3 H(+) [RHEA:11528]
Step 5 of 7: adenosylcobinamide-phosphate guanylyltransferase (EC 2.7.7.62); adenosylcobinamide kinase (EC 2.7.1.156). Genes: GCM10011571_06210 (A0A8J2Y8R1)
  adenosylcob(III)inamide phosphate + GTP + H(+) = adenosylcob(III)inamide-GDP + diphosphate [RHEA:22712]
  adenosylcob(III)inamide + GTP = adenosylcob(III)inamide phosphate + GDP + H(+) [RHEA:15765]
  adenosylcob(III)inamide + ATP = adenosylcob(III)inamide phosphate + ADP + H(+) [RHEA:15769]
Step 7 of 7: adenosylcobinamide-GDP ribazoletransferase (EC 2.7.8.26). Genes: cobS (GCM10011571_06200, A0A8J2VG95)
  alpha-ribazole 5'-phosphate + adenosylcob(III)inamide-GDP = adenosylcob(III)alamin 5'-phosphate + GMP + H(+) [RHEA:23560]
  alpha-ribazole + adenosylcob(III)inamide-GDP = adenosylcob(III)alamin + GMP + H(+) [RHEA:16049]

Not placed at a step:
Member: threonine-phosphate decarboxylase (EC 4.1.1.81). Genes: GCM10011571_06220 (A0A8J2VEB0)
  O-phospho-L-threonine + H(+) = (R)-1-aminopropan-2-yl phosphate + CO2 [RHEA:11492]
Other members. Genes: GCM10011571_13320 (A0A8J2VCR3), GCM10011571_13300 (A0A8J2VDL3), cobQ (GCM10011571_13280, A0A8J2VI45), cbiE (GCM10011571_13350, A0A8J2YAG1), cbiC (GCM10011571_13330, A0A8J2YC93), GCM10011571_13360 (A0A8J2YCY4), cobD (GCM10011571_06170, A0A8J2YD78), cbiF (GCM10011571_13370, A0A8J2YDR7)
